Organism: Setaria viridis
Source: MapMan bin assignment (PLAZA 5.0)

Genes assigned to this bin (1):
- LOC117835141 (ATP synthase subunit gamma, mitochondrial)

MapMan bin: Cellular respiration > oxidative phosphorylation > ATP synthase complex > peripheral MF1 subcomplex > subunit gamma
Identifier: 2.4.6.2.3
Parent bin: Cellular respiration > oxidative phosphorylation > ATP synthase complex > peripheral MF1 subcomplex
